Organism: Actinia tenebrosa. Proteins placed by automatic annotation (unreviewed entries).

Sub-pathway: L-cysteine from L-homocysteine and L-serine
Step 1 of 2: cystathionine beta-synthase (EC 4.2.1.22). Genes: LOC116305218 (A0A6P8IUH2)
  L-homocysteine + L-serine = L,L-cystathionine + H2O [RHEA:10112]

Not placed at a step:
Member: plant cystathionine gamma-synthase (EC 2.5.1.160); cystathionine gamma-synthase (EC 2.5.1.48). Genes: LOC116299492 (A0A6P8ID78)
  O-phospho-L-homoserine + L-cysteine = L,L-cystathionine + phosphate [RHEA:80891]
  O-succinyl-L-homoserine + L-cysteine = L,L-cystathionine + succinate + H(+) [RHEA:20397]
Other members. Genes: LOC116290948 (A0A6P8HBY3)

Pathway: L-cysteine biosynthesis (amino-acid biosynthesis) in Actinia tenebrosa.
